Organism: Rhodanobacter denitrificans. Proteins placed by automatic annotation (unreviewed entries).

Member: phosphoenolpyruvate carboxykinase (GTP) (EC 4.1.1.32). Genes: pckG (R2APBS1_0612, M4NB04), pckG (DEO45_02035, A0A368KHZ2)
  oxaloacetate + GTP = phosphoenolpyruvate + GDP + CO2 [RHEA:10388]
Member: pyruvate, water dikinase (EC 2.7.9.2). Genes: R2APBS1_2254 (I4WR69), DEO45_03500 (A0A368KG04)
  pyruvate + ATP + H2O = phosphoenolpyruvate + AMP + phosphate + 2 H(+) [RHEA:11364]
Member: glucose-6-phosphate isomerase (EC 5.3.1.9). Genes: pgi (R2APBS1_3909, M4NJ95), pgi (DEO45_00035, A0A368KKA0)
  alpha-D-glucose 6-phosphate = beta-D-fructose 6-phosphate [RHEA:11816]
Member: triose-phosphate isomerase (EC 5.3.1.1). Genes: tpiA (R2APBS1_2129, M4NNG7), tpiA (DEO45_02980, A0A368KFS5)
  D-glyceraldehyde 3-phosphate = dihydroxyacetone phosphate [RHEA:18585]

Pathway: gluconeogenesis (carbohydrate biosynthesis) in Rhodanobacter denitrificans.
